L-valine biosynthesis in Trichophyton soudanense CBS 452.61

Class: Amino-acid biosynthesis. Proteins placed by automatic annotation (unreviewed entries).

Sub-pathway: L-valine from pyruvate
Step 1 of 4: acetolactate synthase (EC 2.2.1.6). Genes: H105_07714 (A0A022XGK6)
  2 pyruvate + H(+) = (2S)-2-acetolactate + CO2 [RHEA:25249]
Step 2 of 4: ketol-acid reductoisomerase (NADP(+)) (EC 1.1.1.86); ketol-acid reductoisomerase [NAD(P)(+)] (EC 1.1.1.383). Genes: H105_06163 (A0A022XM13)
  (2R)-2,3-dihydroxy-3-methylbutanoate + NADP(+) = (2S)-2-acetolactate + NADPH + H(+) [RHEA:22068]
  (2R,3R)-2,3-dihydroxy-3-methylpentanoate + NADP(+) = (S)-2-ethyl-2-hydroxy-3-oxobutanoate + NADPH + H(+) [RHEA:13493]
Step 3 of 4: dihydroxy-acid dehydratase (EC 4.2.1.9). Genes: H105_06127 (A0A022XLP8)
  (2R,3R)-2,3-dihydroxy-3-methylpentanoate = (S)-3-methyl-2-oxopentanoate + H2O [RHEA:27694]
  (2R)-2,3-dihydroxy-3-methylbutanoate = 3-methyl-2-oxobutanoate + H2O [RHEA:24809]

Not placed at a step:
Other members. Genes: H105_01192 (A0A022Y4L5)
